A KEGG organism pathway
Organism: Secundilactobacillus paracollinoides (Prokaryotes > Bacteria > Bacilli > Secundilactobacillus)
Derived from the reference map by orthology, which does not show that the pathway is active here.

## Reaction sequence 1 (genes listed for only part of it)
1. L-Glutamate => 4-Aminobutanoate. L-Glutamate <=> 4-Aminobutanoate + CO2 (R00261, EC 4.1.1.15). Catalysed by glutamate decarboxylase: AYR62_15255.
2. 4-Aminobutanoate <=> Succinate semialdehyde. Reaction R01648 or R10178. No gene is listed for this step.
3. Succinate semialdehyde => Succinate. Succinate semialdehyde + NAD+ + H2O <=> Succinate + NADH + H+ (R00713, EC 1.2.1.16). Catalysed by succinate-semialdehyde dehydrogenase / glutarate-semialdehyde dehydrogenase: AYR62_00875. Alternatively: Succinate semialdehyde + NADP+ + H2O <=> Succinate + NADPH + H+ (R00714, EC 1.2.1.16, 1.2.1.79). Catalysed by succinate-semialdehyde dehydrogenase / glutarate-semialdehyde dehydrogenase: AYR62_00875.

## Further reactions
* L-Glutamate <=> Ammonia + 2-Oxoglutarate. L-Glutamate + NADP+ + H2O <=> 2-Oxoglutarate + Ammonia + NADPH + H+ (R00248, EC 1.4.1.13, 1.4.1.4). Catalysed by glutamate dehydrogenase (NADP+): AYR62_11930; glutamate synthase (NADPH) large chain: AYR62_14195; glutamate synthase (NADPH) small chain: AYR62_14190.
* L-Glutamine + 2-Oxoglutarate => L-Glutamate. 2 L-Glutamate + NADP+ <=> L-Glutamine + 2-Oxoglutarate + NADPH + H+ (R00114, EC 1.4.1.13). Catalysed by glutamate synthase (NADPH) large chain: AYR62_14195; glutamate synthase (NADPH) small chain: AYR62_14190.
* L-Glutamate => L-Glutamine. ATP + L-Glutamate + Ammonia <=> ADP + Orthophosphate + L-Glutamine (R00253, EC 6.3.1.2). Catalysed by glutamine synthetase: AYR62_06950.
* L-Glutamine => Ammonia + L-Glutamate. L-Glutamine + H2O <=> L-Glutamate + Ammonia (R00256, EC 3.5.1.2, 6.3.5.5). Catalysed by carbamoyl-phosphate synthase large subunit: AYR62_10060, AYR62_06420; carbamoyl-phosphate synthase small subunit: AYR62_10055, AYR62_06425; phosphoribosylformylglycinamidine synthase subunit PurQ / glutaminase: AYR62_07470.
* L-Glutamine => Carbamoyl phosphate. 2 ATP + L-Glutamine + HCO3- + H2O <=> 2 ADP + Orthophosphate + L-Glutamate + Carbamoyl phosphate (R00575, EC 6.3.5.5). Catalysed by carbamoyl-phosphate synthase large subunit: AYR62_10060, AYR62_06420; carbamoyl-phosphate synthase small subunit: AYR62_10055, AYR62_06425.
* 2-Oxoglutaramate => 2-Oxoglutarate. 2-Oxoglutaramate + H2O <=> 2-Oxoglutarate + Ammonia (R00269, EC 3.5.1.3). Catalysed by omega-amidase: AYR62_10935.
* L-Glutamine => D-Glucosamine 6-phosphate. L-Glutamine + D-Fructose 6-phosphate <=> L-Glutamate + D-Glucosamine 6-phosphate (R00768, EC 2.6.1.16). Catalysed by glutamine---fructose-6-phosphate transaminase (isomerizing): AYR62_03550.
* 2-Oxosuccinamate => Oxaloacetate. 2-Oxosuccinamate + H2O <=> Oxaloacetate + Ammonia (R00348, EC 3.5.1.3). Catalysed by omega-amidase: AYR62_10935.
* L-Asparagine => L-Aspartate. L-Asparagine + H2O <=> L-Aspartate + Ammonia (R00485, EC 3.5.1.1). Catalysed by L-asparaginase: AYR62_09375.
* L-Aspartate <=> D-Aspartate (R00491, EC 5.1.1.13). Catalysed by aspartate racemase: AYR62_07295.
* L-Aspartate <=> L-Asparagine. ATP + L-Aspartate + L-Glutamine + H2O <=> AMP + Diphosphate + L-Asparagine + L-Glutamate (R00578, EC 6.3.5.4). Catalysed by asparagine synthase (glutamine-hydrolysing): AYR62_12930.
* N6-(1,2-Dicarboxyethyl)-AMP => Fumarate. N6-(1,2-Dicarboxyethyl)-AMP <=> Fumarate + AMP (R01083, EC 4.3.2.2). Catalysed by adenylosuccinate lyase: AYR62_00460, AYR62_10855.
* L-Aspartate => N-Carbamoyl-L-aspartate. Carbamoyl phosphate + L-Aspartate <=> Orthophosphate + N-Carbamoyl-L-aspartate (R01397, EC 2.1.3.2). Catalysed by aspartate carbamoyltransferase catalytic subunit: AYR62_09515.
* L-Aspartate => N-(L-Arginino)succinate. ATP + L-Citrulline + L-Aspartate <=> AMP + Diphosphate + N-(L-Arginino)succinate (R01954, EC 6.3.4.5). Catalysed by argininosuccinate synthase: AYR62_04750.
* N-(L-Arginino)succinate => Fumarate. N-(L-Arginino)succinate <=> Fumarate + L-Arginine (R01086, EC 4.3.2.1). Catalysed by argininosuccinate lyase: AYR62_04755.

Name of this pathway: Alanine, aspartate and glutamate metabolism - Secundilactobacillus paracollinoides
KEGG pathway lpd00250
Class: Metabolism > Amino acid metabolism
